# Arginine biosynthesis - Candidatus Accumulibacter phosphatis
KEGG pathway app00220
Organism: Candidatus Accumulibacter phosphatis (Prokaryotes > Bacteria > Betaproteobacteria > Accumulibacter)
Genes are placed on KEGG's reference pathway by orthology. The organism may not use every step.
Class: Metabolism > Amino acid metabolism

Ornithine biosynthesis, glutamate => ornithine (module M00028, complete in this genome)
Step 1: L-Glutamate => N-Acetyl-L-glutamate. Acetyl-CoA + L-Glutamate <=> CoA + N-Acetyl-L-glutamate (R00259, EC 2.3.1.1). Catalysed by amino-acid N-acetyltransferase: CAP2UW1_4094; glutamate N-acetyltransferase / amino-acid N-acetyltransferase: CAP2UW1_1176; amino-acid N-acetyltransferase: CAP2UW1_4019.
Step 2: N-Acetyl-L-glutamate => N-Acetyl-L-glutamate 5-phosphate. ATP + N-Acetyl-L-glutamate <=> ADP + N-Acetyl-L-glutamate 5-phosphate (R02649, EC 2.7.2.8). Catalysed by acetylglutamate kinase: CAP2UW1_0297.
Step 3: N-Acetyl-L-glutamate 5-phosphate => N-Acetyl-L-glutamate 5-semialdehyde. N-Acetyl-L-glutamate 5-semialdehyde + Orthophosphate + NADP+ <=> N-Acetyl-L-glutamate 5-phosphate + NADPH + H+ (R03443, EC 1.2.1.38). Catalysed by N-acetyl-gamma-glutamyl-phosphate reductase: CAP2UW1_3026.
Step 4: N-Acetyl-L-glutamate 5-semialdehyde => N-Acetylornithine. N-Acetylornithine + 2-Oxoglutarate <=> N-Acetyl-L-glutamate 5-semialdehyde + L-Glutamate (R02283, EC 2.6.1.11). Catalysed by acetylornithine/N-succinyldiaminopimelate aminotransferase: CAP2UW1_3085.
Step 5: N-Acetylornithine <=> L-Ornithine. N-Acetylornithine + L-Glutamate <=> L-Ornithine + N-Acetyl-L-glutamate (R02282, EC 2.3.1.35). Catalysed by glutamate N-acetyltransferase / amino-acid N-acetyltransferase: CAP2UW1_1176.

Arginine biosynthesis, ornithine => arginine (module M00844, complete in this genome)
Step 1: Carbamoyl phosphate + L-Ornithine => L-Citrulline. Carbamoyl phosphate + L-Ornithine <=> Orthophosphate + L-Citrulline (R01398, EC 2.1.3.3). Catalysed by ornithine carbamoyltransferase: CAP2UW1_3084.
Step 2: L-Citrulline + L-Aspartate => N-(L-Arginino)succinate. ATP + L-Citrulline + L-Aspartate <=> AMP + Diphosphate + N-(L-Arginino)succinate (R01954, EC 6.3.4.5). Catalysed by argininosuccinate synthase: CAP2UW1_3083.
Step 3: N-(L-Arginino)succinate => L-Arginine + Fumarate. N-(L-Arginino)succinate <=> Fumarate + L-Arginine (R01086, EC 4.3.2.1). Catalysed by argininosuccinate lyase: CAP2UW1_0789.

Ornithine-ammonia cycle (module M00978, partly present)
Step 1: Ammonia => L-Glutamine. ATP + L-Glutamate + Ammonia <=> ADP + Orthophosphate + L-Glutamine (R00253, EC 6.3.1.2). Catalysed by glutamine synthetase: CAP2UW1_0248.
Step 2: L-Glutamine => Carbamoyl phosphate. 2 ATP + L-Glutamine + HCO3- + H2O <=> 2 ADP + Orthophosphate + L-Glutamate + Carbamoyl phosphate (R00575, EC 6.3.5.5). Catalysed by carbamoyl-phosphate synthase large subunit: CAP2UW1_3742; carbamoyl-phosphate synthase small subunit: CAP2UW1_3741.
Step 3: Carbamoyl phosphate => L-Citrulline. Reaction R01398 (CAP2UW1_3084), as in step 1 of module M00844.
Step 4: L-Citrulline => N-(L-Arginino)succinate. Reaction R01954 (CAP2UW1_3083), as in step 2 of module M00844.
Step 5: N-(L-Arginino)succinate => L-Arginine. Reaction R01086 (CAP2UW1_0789), as in step 3 of module M00844.
Step 6: L-Arginine => CO2 + Ammonia. Reaction R13308. No gene is listed for this step.

Further reactions
  L-Glutamate <=> Ammonia. L-Glutamate + NAD+ + H2O <=> 2-Oxoglutarate + Ammonia + NADH + H+ (R00243, EC 1.4.1.2). Catalysed by glutamate dehydrogenase: CAP2UW1_1097.
  L-Glutamine => Ammonia. L-Glutamine + H2O <=> L-Glutamate + Ammonia (R00256, EC 3.5.1.38, 6.3.5.5). Catalysed by carbamoyl-phosphate synthase large subunit: CAP2UW1_3742; carbamoyl-phosphate synthase small subunit: CAP2UW1_3741; glutamin-(asparagin-)ase: CAP2UW1_1093.
  Urea => Ammonia + HCO3-. Urea + 2 H2O <=> HCO3- + 2 Ammonia (R13420, EC 3.5.1.5). Catalysed by urease subunit alpha: CAP2UW1_1203; urease subunit beta: CAP2UW1_1202; urease subunit gamma: CAP2UW1_1201.
  2-Oxoglutarate => L-Glutamate. L-Alanine + 2-Oxoglutarate <=> Pyruvate + L-Glutamate (R00258, EC 2.6.1.2). Catalysed by alanine-synthesizing transaminase: CAP2UW1_0891.

Compounds on the reference map, across all species
CO2; Ammonia; L-Glutamate; 2-Oxoglutarate; L-Aspartate; L-Arginine; L-Glutamine; L-Ornithine; Urea; Fumarate; Carbamoyl phosphate; L-Citrulline; N-Acetylornithine; N-Acetyl-L-glutamate; Urea-1-carboxylate; N-Acetyl-L-glutamate 5-semialdehyde; N-(L-Arginino)succinate; N-Acetyl-L-glutamate 5-phosphate; N-Acetyl-L-citrulline; LysW-L-glutamate; LysW-L-glutamyl 5-phosphate; LysW-L-glutamate 5-semialdehyde; LysW-L-ornithine

Modules complete in this genome
  Ornithine biosynthesis, glutamate => ornithine (M00028)
  Arginine biosynthesis, ornithine => arginine (M00844)

Related pathways
  Citrate cycle (TCA cycle); Pyrimidine metabolism; Alanine, aspartate and glutamate metabolism; Arginine and proline metabolism; D-Amino acid metabolism; Nitrogen metabolism
